L-isoleucine biosynthesis in Flavobacterium magnum

Class: Amino-acid biosynthesis. Proteins placed by automatic annotation (unreviewed entries).

Sub-pathway: L-isoleucine from 2-oxobutanoate
Step 4 of 4: branched-chain-amino-acid transaminase (EC 2.6.1.42). Genes: HYN48_11810 (A0A2S0RGD0)
  L-leucine + 2-oxoglutarate = 4-methyl-2-oxopentanoate + L-glutamate [RHEA:18321]
  L-valine + 2-oxoglutarate = 3-methyl-2-oxobutanoate + L-glutamate [RHEA:24813]
  L-isoleucine + 2-oxoglutarate = (S)-3-methyl-2-oxopentanoate + L-glutamate [RHEA:24801]
Step 4 of 4: branched-chain-amino-acid transaminase (EC 2.6.1.42). Genes: HYN48_00805 (A0A2S0RAP1)
  L-valine + 2-oxoglutarate = 3-methyl-2-oxobutanoate + L-glutamate [RHEA:24813]
  L-leucine + 2-oxoglutarate = 4-methyl-2-oxopentanoate + L-glutamate [RHEA:18321]
  L-isoleucine + 2-oxoglutarate = (S)-3-methyl-2-oxopentanoate + L-glutamate [RHEA:24801]
